DNA damage response > mismatch repair (MMR) > MSH2-x mismatch repair heterodimer components > component MSH2
Davidia involucrata, MapMan bin assignment (PLAZA 5.0)

Identifier: 14.7.1.1
Parent bin: DNA damage response > mismatch repair (MMR) > MSH2-x mismatch repair heterodimer components

Genes assigned to this bin (1):
- Dinv36905
